A KEGG organism pathway
Organism: Candidatus Thiodictyon syntrophicum (Prokaryotes > Bacteria > other Gammaproteobacteria > Thiodictyon)
Projected from a reference pathway through KEGG orthologs, so not all of it need apply to this organism.

Reactions:
- Cyclohexane-1-carboxylate => trans-4-Hydroxycyclohexanecarboxylate. Cyclohexane-1-carboxylate + 2 Reduced ferredoxin + Oxygen + 2 H+ <=> trans-4-Hydroxycyclohexanecarboxylate + 2 Oxidized ferredoxin + H2O (R13327, EC 1.14.15.40). Catalysed by 3-phenylpropionate/trans-cinnamate dioxygenase ferredoxin reductase component: THSYN_13370; ferredoxin, 2Fe-2S: THSYN_26365.
- 4-Hydroxy-2-oxopentanoate => Acetaldehyde + Pyruvate. Acetaldehyde + Pyruvate <=> 4-Hydroxy-2-oxopentanoate (R00750, EC 4.1.3.39). Catalysed by 4-hydroxy 2-oxovalerate aldolase: THSYN_10955.
- 2-Carboxy-2,5-dihydro-5-oxofuran-2-acetate <=> 2-Oxo-2,3-dihydrofuran-5-acetate. 2-Carboxy-2,5-dihydro-5-oxofuran-2-acetate <=> 2-Oxo-2,3-dihydrofuran-5-acetate + CO2 (R03470, EC 4.1.1.44). Catalysed by 4-carboxymuconolactone decarboxylase: THSYN_11065.
- Acetoacetyl-CoA => Acetyl-CoA. 2 Acetyl-CoA <=> CoA + Acetoacetyl-CoA (R00238, EC 2.3.1.9). Catalysed by acetyl-CoA C-acetyltransferase: THSYN_06770.

Compounds on the reference map, across all species:
Pyruvate; Acetyl-CoA; Oxaloacetate; Acetaldehyde; Catechol; Succinyl-CoA; Phenol; 4-Hydroxybenzoate; Benzoate; 2,3-Dihydroxybenzoate; 3,4-Dihydroxybenzoate; Acetoacetyl-CoA; Benzoyl-CoA; Glutaryl-CoA; Hydroquinone; 3-Hydroxybenzoate; 2-Hydroxy-2,4-pentadienoate; 2,5-Dihydroxybenzoate; 2-Hydroxymuconate semialdehyde; 3-Oxoadipate; Crotonoyl-CoA; Pimeloyl-CoA; (S)-3-Hydroxybutanoyl-CoA; 3-Carboxy-cis,cis-muconate; 2-Carboxy-2,5-dihydro-5-oxofuran-2-acetate; Benzene; Resorcinol; 2-Maleylacetate; 3-Oxoadipyl-CoA; Glutaconyl-1-CoA; cis,cis-Muconate; 2-Hydroxymuconate; 4-Methoxybenzoate; Benzene-1,2,4-triol; 4-Hydroxybenzoyl-CoA; gamma-Oxalocrotonate; 2-Oxo-2,3-dihydrofuran-5-acetate; 4-Hydroxy-2-oxopentanoate; 2-Pyrone-4,6-dicarboxylate; 3-Hydroxy-cis,cis-muconate; 4-Oxocyclohexanecarboxylate; cis-1,2-Dihydrobenzene-1,2-diol; 4-Carboxy-4-hydroxy-2-oxoadipate; (1E,3E)-4-Hydroxybuta-1,3-diene-1,2,4-tricarboxylate; trans-4-Hydroxycyclohexanecarboxylate; (1E)-4-Oxobut-1-ene-1,2,4-tricarboxylate; 3-Carboxy-2-hydroxymuconate semialdehyde; 4-Carboxy-2-hydroxymuconate semialdehyde; 3-Carboxy-2,5-dihydro-5-oxofuran-2-acetate; 2-Hydroxy-2-hydropyrone-4,6-dicarboxylate; Parapyruvate; 4-Methylene-2-oxoglutarate; (1R,6S)-1,6-Dihydroxycyclohexa-2,4-diene-1-carboxylate; Cyclohexa-1,5-diene-1-carbonyl-CoA; 2-Aminobenzenesulfonate; 3-Sulfocatechol; 3-Hydroxypimeloyl-CoA; 3-Oxopimeloyl-CoA; 6-Carboxyhex-2-enoyl-CoA; 6-Hydroxycyclohex-1-ene-1-carbonyl-CoA; Cyclohexa-2,5-diene-1-carbonyl-CoA; Cyclohexa-1,4-diene-1-carbonyl-CoA; Cyclohex-1-ene-1-carbonyl-CoA; 2-Hydroxycyclohexane-1-carbonyl-CoA; 2-Oxocyclohexane-1-carbonyl-CoA; 6-Oxocyclohex-1-ene-1-carbonyl-CoA; Cyclohexane-1-carboxylate; Cyclohexane-1-carbonyl-CoA; 5-Carboxy-2-pentenoyl-CoA; (S)-5-Oxo-2,5-dihydrofuran-2-acetate; 3,4-Didehydroadipyl-CoA; 3,4-Didehydroadipyl-CoA semialdehyde; 2,3-Epoxy-2,3-dihydrobenzoyl-CoA; 2,6-Dihydroxybenzoate; cis-4-Hydroxycyclohexane-1-carboxylate; 4-Oxocyclohex-2-ene-1-carboxylate; 4-Oxocyclohex-2,5-dienecarboxylate

This pathway is Benzoate degradation - Candidatus Thiodictyon syntrophicum.
KEGG pathway tsy00362
Class: Metabolism > Xenobiotics biodegradation and metabolism

Related pathways:
- Glycolysis / Gluconeogenesis; Citrate cycle (TCA cycle); Tyrosine metabolism; Phenylalanine metabolism; Aminobenzoate degradation; Folate biosynthesis
